Organism: Marchantia polymorpha
Source: MapMan bin assignment (MapMan store resource 538)

Main pathway (2):
mapoly0029s0092, mapoly0102s0016

Alternative pathway (1):
mapoly0003s0017

MapMan bin: Amino acid metabolism > glutamate group amino acid biosynthesis > glutamate-derived amino acids > proline
Identifier: 4.1.1.4
Parent bin: Amino acid metabolism > glutamate group amino acid biosynthesis > glutamate-derived amino acids
Child terms with annotated genes: Amino acid metabolism > glutamate group amino acid biosynthesis > glutamate-derived amino acids > proline > main pathway (2); Amino acid metabolism > glutamate group amino acid biosynthesis > glutamate-derived amino acids > proline > alternative pathway (1)
